L-cysteine biosynthesis in Paragonimus westermani

Class: Amino-acid biosynthesis. Proteins placed by automatic annotation (unreviewed entries).

Sub-pathway: L-cysteine from L-homocysteine and L-serine
Step 1 of 2: cystathionine beta-synthase (EC 4.2.1.22). Genes: DEA37_0005025 (A0A5J4P0G7)
  L-homocysteine + L-serine = L,L-cystathionine + H2O [RHEA:10112]

Not placed at a step:
Other members. Genes: DEA37_0012246 (A0A5J4NEA0)
